Gluconeogenesis in Croceimicrobium hydrocarbonivorans A20-9

Genome GCF_014524565.1 (Bacteroidota); 3 of 6 orthologous groups present.

- PckA, Phosphoenolpyruvate carboxykinase, ATP-dependent (COG1866; EC 4.1.1.49): H4K34_RS13535 (WP_210757924.1, 538 aa)
- Fbp, Fructose-1,6-bisphosphatase (COG0158; EC 3.1.3.11): H4K34_RS03965 (WP_210759536.1, 336 aa)
- SuhB, Archaeal fructose-1,6-bisphosphatase (COG0483; EC 3.1.3.11): H4K34_RS16020 (WP_210758398.1, 266 aa)
Not found in this genome: PpsA (COG0574), PckG (COG1274), FbpC (COG3855)
